Alanine, aspartate and glutamate metabolism - Veillonella atypica
KEGG pathway vat00250
Organism: Veillonella atypica (Prokaryotes > Bacteria > other Bacillota > Veillonella)
Projected from a reference pathway through KEGG orthologs, so not all of it need apply to this organism.
Class: Metabolism > Amino acid metabolism

[Reactions]
* L-Glutamate <=> Ammonia + 2-Oxoglutarate. L-Glutamate + NAD+ + H2O <=> 2-Oxoglutarate + Ammonia + NADH + H+ (R00243, EC 1.4.1.3). Catalysed by glutamate dehydrogenase (NAD(P)+): B7L28_07915.
* L-Glutamate <=> Ammonia + 2-Oxoglutarate. L-Glutamate + NADP+ + H2O <=> 2-Oxoglutarate + Ammonia + NADPH + H+ (R00248, EC 1.4.1.13, 1.4.1.3). Catalysed by glutamate dehydrogenase (NAD(P)+): B7L28_07915; glutamate synthase (NADPH) large chain: B7L28_08435; glutamate synthase (NADPH) small chain: B7L28_08855.
* L-Glutamine + 2-Oxoglutarate => L-Glutamate. 2 L-Glutamate + NADP+ <=> L-Glutamine + 2-Oxoglutarate + NADPH + H+ (R00114, EC 1.4.1.13). Catalysed by glutamate synthase (NADPH) large chain: B7L28_08435; glutamate synthase (NADPH) small chain: B7L28_08855.
* L-Glutamate => L-Glutamine. ATP + L-Glutamate + Ammonia <=> ADP + Orthophosphate + L-Glutamine (R00253, EC 6.3.1.2). Catalysed by glutamine synthetase: B7L28_04315.
* L-Glutamine => Ammonia + L-Glutamate. L-Glutamine + H2O <=> L-Glutamate + Ammonia (R00256, EC 6.3.5.5). Catalysed by carbamoyl-phosphate synthase large subunit: B7L28_00180; carbamoyl-phosphate synthase small subunit: B7L28_00175.
* L-Glutamine => Carbamoyl phosphate. 2 ATP + L-Glutamine + HCO3- + H2O <=> 2 ADP + Orthophosphate + L-Glutamate + Carbamoyl phosphate (R00575, EC 6.3.5.5). Catalysed by carbamoyl-phosphate synthase large subunit: B7L28_00180; carbamoyl-phosphate synthase small subunit: B7L28_00175.
* 2-Oxoglutaramate => 2-Oxoglutarate. 2-Oxoglutaramate + H2O <=> 2-Oxoglutarate + Ammonia (R00269, EC 3.5.1.3). Catalysed by omega-amidase: B7L28_02070.
* L-Glutamine => D-Glucosamine 6-phosphate. L-Glutamine + D-Fructose 6-phosphate <=> L-Glutamate + D-Glucosamine 6-phosphate (R00768, EC 2.6.1.16). Catalysed by glutamine---fructose-6-phosphate transaminase (isomerizing): B7L28_01650.
* L-Glutamine => 5-Phosphoribosylamine. 5-Phosphoribosylamine + Diphosphate + L-Glutamate <=> L-Glutamine + 5-Phospho-alpha-D-ribose 1-diphosphate + H2O (R01072, EC 2.4.2.14). Catalysed by amidophosphoribosyltransferase: B7L28_01960.
* 2-Oxosuccinamate => Oxaloacetate. 2-Oxosuccinamate + H2O <=> Oxaloacetate + Ammonia (R00348, EC 3.5.1.3). Catalysed by omega-amidase: B7L28_02070.
* L-Aspartate <=> Oxaloacetate. L-Aspartate + 2-Oxoglutarate <=> Oxaloacetate + L-Glutamate (R00355, EC 2.6.1.1). Catalysed by aspartate aminotransferase: B7L28_00630.
* L-Asparagine => L-Aspartate. L-Asparagine + H2O <=> L-Aspartate + Ammonia (R00485, EC 3.5.1.1). Catalysed by L-asparaginase: B7L28_01555.
* L-Aspartate => Fumarate. L-Aspartate <=> Fumarate + Ammonia (R00490, EC 4.3.1.1). Catalysed by aspartate ammonia-lyase: aspA (B7L28_07640).
* L-Aspartate => N6-(1,2-Dicarboxyethyl)-AMP. GTP + IMP + L-Aspartate <=> GDP + Orthophosphate + N6-(1,2-Dicarboxyethyl)-AMP (R01135, EC 6.3.4.4). Catalysed by adenylosuccinate synthase: B7L28_08995.
* N6-(1,2-Dicarboxyethyl)-AMP => Fumarate. N6-(1,2-Dicarboxyethyl)-AMP <=> Fumarate + AMP (R01083, EC 4.3.2.2). Catalysed by adenylosuccinate lyase: B7L28_09005.
* L-Aspartate => N-Carbamoyl-L-aspartate. Carbamoyl phosphate + L-Aspartate <=> Orthophosphate + N-Carbamoyl-L-aspartate (R01397, EC 2.1.3.2). Catalysed by aspartate carbamoyltransferase catalytic subunit: B7L28_00165.
* L-Aspartate => N-(L-Arginino)succinate. ATP + L-Citrulline + L-Aspartate <=> AMP + Diphosphate + N-(L-Arginino)succinate (R01954, EC 6.3.4.5). Catalysed by argininosuccinate synthase: B7L28_08090.
* N-(L-Arginino)succinate => Fumarate. N-(L-Arginino)succinate <=> Fumarate + L-Arginine (R01086, EC 4.3.2.1). Catalysed by argininosuccinate lyase: B7L28_08085.
